A KEGG organism pathway
Organism: Capilliphycus salinus (Prokaryotes > Bacteria > Cyanobacteriota > Capilliphycus)
Derived from the reference map by orthology, which does not show that the pathway is active here.
Only part of this genome's gene assignments is listed here.

[Reaction sequence 1 (genes listed for only part of it)]
(1) alpha-D-Glucose => alpha-D-Glucose 6-phosphate. Reaction R01786 or R02189 or R09085.
(2) alpha-D-Glucose 6-phosphate <=> D-Fructose 6-phosphate (R13199, EC 5.3.1.9). Catalysed by glucose-6-phosphate isomerase: ACL6C3_06110.
(3) D-Fructose 6-phosphate => D-Fructose 1,6-bisphosphate. ATP + D-Fructose 6-phosphate <=> ADP + D-Fructose 1,6-bisphosphate (R00756, EC 2.7.1.11). Catalysed by ATP-dependent phosphofructokinase / diphosphate-dependent phosphofructokinase: ACL6C3_03315, ACL6C3_17835.
(4) D-Fructose 1,6-bisphosphate <=> Glycerone phosphate + D-Glyceraldehyde 3-phosphate (R01068, EC 4.1.2.13). Catalysed by fructose-bisphosphate aldolase, class II: fba (ACL6C3_16070).
(5) Glycerone phosphate <=> D-Glyceraldehyde 3-phosphate. D-Glyceraldehyde 3-phosphate <=> Glycerone phosphate (R01015, EC 5.3.1.1). Catalysed by triosephosphate isomerase (TIM): tpiA (ACL6C3_21735).
(6) D-Glyceraldehyde 3-phosphate <=> 3-Phospho-D-glyceroyl phosphate. D-Glyceraldehyde 3-phosphate + Orthophosphate + NAD+ <=> 3-Phospho-D-glyceroyl phosphate + NADH + H+ (R01061, EC 1.2.1.12). Catalysed by glyceraldehyde 3-phosphate dehydrogenase (phosphorylating): gap (ACL6C3_03310), gap (ACL6C3_17420).
(7) 3-Phospho-D-glyceroyl phosphate <=> 3-Phospho-D-glycerate. Reaction R01512.
(8) 3-Phospho-D-glycerate <=> 2-Phospho-D-glycerate. 2-Phospho-D-glycerate <=> 3-Phospho-D-glycerate (R01518, EC 5.4.2.11, 5.4.2.12). Catalysed by 2,3-bisphosphoglycerate-dependent phosphoglycerate mutase: ACL6C3_11490; 2,3-bisphosphoglycerate-independent phosphoglycerate mutase: gpmI (ACL6C3_25905).
(9) 2-Phospho-D-glycerate <=> Phosphoenolpyruvate. 2-Phospho-D-glycerate <=> Phosphoenolpyruvate + H2O (R00658, EC 4.2.1.11). Catalysed by enolase 1/2/3: eno (ACL6C3_03355).
(10) Phosphoenolpyruvate => Pyruvate. Reaction R00200.

[Reaction sequence 2]
(1) Pyruvate + Thiamin diphosphate => 2-(alpha-Hydroxyethyl)thiamine diphosphate. Pyruvate + Thiamin diphosphate <=> 2-(alpha-Hydroxyethyl)thiamine diphosphate + CO2 (R00014, EC 1.2.4.1). Catalysed by pyruvate dehydrogenase E1 component subunit alpha: pdhA (ACL6C3_05505).
(2) 2-(alpha-Hydroxyethyl)thiamine diphosphate + Enzyme N6-(lipoyl)lysine <=> [Dihydrolipoyllysine-residue acetyltransferase] S-acetyldihydrolipoyllysine + Thiamin diphosphate (R03270, EC 1.2.4.1). Catalysed by pyruvate dehydrogenase E1 component subunit alpha: pdhA.
(3) [Dihydrolipoyllysine-residue acetyltransferase] S-acetyldihydrolipoyllysine <=> Acetyl-CoA + Enzyme N6-(dihydrolipoyl)lysine. Acetyl-CoA + Enzyme N6-(dihydrolipoyl)lysine <=> CoA + [Dihydrolipoyllysine-residue acetyltransferase] S-acetyldihydrolipoyllysine (R02569, EC 2.3.1.12). Catalysed by pyruvate dehydrogenase E2 component (dihydrolipoyllysine-residue acetyltransferase): ACL6C3_01795.
Alternative to steps 1-3: Pyruvate => Acetyl-CoA. Pyruvate + CoA + NAD+ <=> Acetyl-CoA + CO2 + NADH + H+ (R00209, EC 1.2.1.104). Catalysed by pyruvate dehydrogenase E1 component subunit alpha: pdhA; dihydrolipoyl dehydrogenase: lpdA (ACL6C3_10590); pyruvate dehydrogenase E2 component (dihydrolipoyllysine-residue acetyltransferase): ACL6C3_01795. Alternatively: 2 Reduced ferredoxin + Acetyl-CoA + CO2 + 2 H+ <=> 2 Oxidized ferredoxin + Pyruvate + CoA (R01196, EC 1.2.7.1). Catalysed by pyruvate-ferredoxin/flavodoxin oxidoreductase: nifJ (ACL6C3_23755). Alternatively: Pyruvate + CoA + Oxidized flavodoxin <=> Acetyl-CoA + CO2 + Reduced flavodoxin (R10866, EC 1.2.8.1). Catalysed by pyruvate-ferredoxin/flavodoxin oxidoreductase: nifJ.
(4) Enzyme N6-(dihydrolipoyl)lysine <=> Enzyme N6-(lipoyl)lysine. Enzyme N6-(dihydrolipoyl)lysine + NAD+ <=> Enzyme N6-(lipoyl)lysine + NADH + H+ (R07618, EC 1.8.1.4). Catalysed by dihydrolipoyl dehydrogenase: lpdA.

[Further reactions]
D-Fructose 1,6-bisphosphate => D-Fructose 6-phosphate. D-Fructose 1,6-bisphosphate + H2O <=> D-Fructose 6-phosphate + Orthophosphate (R00762, EC 3.1.3.11). Catalysed by fructose-1,6-bisphosphatase I: fbp (ACL6C3_24890); fructose-1,6-bisphosphatase II / sedoheptulose-1,7-bisphosphatase: glpX (ACL6C3_30750).
alpha-D-Glucose 6-phosphate <=> beta-D-Glucose 6-phosphate (R02739, EC 5.3.1.9). Catalysed by glucose-6-phosphate isomerase: ACL6C3_06110.
alpha-D-Glucose 6-phosphate <=> beta-D-Fructose 6-phosphate (R02740, EC 5.3.1.9). Catalysed by glucose-6-phosphate isomerase: ACL6C3_06110.
D-Fructose 6-phosphate <=> D-Fructose 1,6-bisphosphate. Diphosphate + D-Fructose 6-phosphate <=> Orthophosphate + D-Fructose 1,6-bisphosphate (R00764, EC 2.7.1.90). Catalysed by ATP-dependent phosphofructokinase / diphosphate-dependent phosphofructokinase: ACL6C3_03315, ACL6C3_17835.
Acetate => Acetyl-CoA. ATP + Acetate + CoA <=> AMP + Diphosphate + Acetyl-CoA (R00235, EC 6.2.1.1). Catalysed by acetyl-CoA synthetase: acs (ACL6C3_01545).
Acetaldehyde <=> Acetate. Acetaldehyde + NAD+ + H2O <=> Acetate + NADH + H+ (R00710, EC 1.2.1.3). Catalysed by aldehyde dehydrogenase (NAD+): ACL6C3_02100.
Ethanol <=> Acetaldehyde. Ethanol + NAD+ <=> Acetaldehyde + NADH + H+ (R00754, EC 1.1.1.1). Catalysed by acetaldehyde dehydrogenase / alcohol dehydrogenase: adhE (ACL6C3_19005).

Name of this pathway: Glycolysis / Gluconeogenesis - Capilliphycus salinus
KEGG pathway csau00010
Class: Metabolism > Carbohydrate metabolism

[Modules complete in this genome]
Glycolysis, core module involving three-carbon compounds (M00002)
Glycolysis (Embden-Meyerhof pathway), glucose => pyruvate (M00001)
Pyruvate oxidation, pyruvate => acetyl-CoA (M00307)
